Propanoate metabolism in Clostridium tyrobutyricum UC7086
Subsystem of AGORA2 Clostridium tyrobutyricum UC7086, a genome-scale metabolic model of Clostridium tyrobutyricum UC7086, version 2.01. It holds 10 reactions and 20 genes.

reaction | equation | compartment | EC | gene rule | PMID
2HBO: 2-Hydroxybutyrate:NAD+ Oxidoreductase | 2-Hydroxybutyrate + Nicotinamide adenine dinucleotide <=> 2-Oxobutanoate + proton + Nicotinamide adenine dinucleotide - reduced | cytosol | 1.1.1.27 | B380_RS0102810 or CTK_RS05715 or B380_RS0100270 or WP_017750455.1 | -
OBTFL: 2-Oxobutanoate formate lyase | 2-Oxobutanoate + Coenzyme A => Formate + Propanoyl-CoA | cytosol | 2.3.1.54 | WP_033372254.1 or B380_RS0107655 or B380_RS0111380 or B380_RS0113265 | -
PPCOACAT: Propanoyl-CoA:acetyl-CoA C-acyltransferase | choloyl-CoA(4-) + Propanoyl-CoA <=> 3alpha,7alpha,12alpha-trihydroxy-24-oxo-5beta-cholestan-26-oyl-CoA(4-) + Coenzyme A | cytosol | - | B380_RS0113050 | -
PTA2: Phosphate acetyltransferase | hydrogenphosphate + Propanoyl-CoA => Coenzyme A + Propanoyl phosphate | cytosol | 2.3.1.8 | B380_RS0101230 or WP_017750649.1 | -
PPAKr: Propionate kinase | ADP + Propanoyl phosphate <=> ATP + Propionate | cytosol | 2.7.2.1 | B380_RS0101225 or CTK_RS08750 | -
PYRCT: S 2 Methyl 3 oxopropanoyl CoA pyruvate carboxyltransferase | (S)-methylmalonyl-CoA(5-) + Pyruvate <=> Oxaloacetate + Propanoyl-CoA | cytosol | - | B380_RS0103655 or pyrB | -
MALCOAPYRCT: Malonyl CoA pyruvate carboxytransferase | Malonyl-CoA + Pyruvate <=> Acetyl-CoA + Oxaloacetate | cytosol | - | B380_RS0103655 or pyrB | -
AACOAT: Acetoacetyl Coenzyme A:Acetate Coa-Transferase | Acetoacetate + ATP + Coenzyme A => Acetoacetyl-CoA + AMP + Diphosphate | cytosol | 6.2.1.16 | B380_RS0100280 and unknown gene | -
BFAPT: ATP:branched-chain-fatty-acid 1-phosphotransferase | ATP + proton + Isobutyrate, 2-Methylpropanoate <=> 2-Methylpropanoyl phosphate + ADP | cytosol | - | dapG or WP_017751497.1 | -
MMSAD5: 3-Oxopropanoate:NADP+ oxidoreductase (decarboxylating, CoA-acetylating) | Coenzyme A + 3-oxopropanoate + Nicotinamide adenine dinucleotide phosphate <=> proton + Malonyl-CoA + Nicotinamide adenine dinucleotide phosphate - reduced | cytosol | - | B380_RS0103975 or CTK_RS12150 | -

Genes: B380_RS0102810, CTK_RS05715, B380_RS0100270, WP_017750455.1, B380_RS0100280, dapG, WP_017751497.1, B380_RS0103655, pyrB, B380_RS0103975, CTK_RS12150, WP_033372254.1, B380_RS0107655, B380_RS0111380, B380_RS0113265, B380_RS0101225, CTK_RS08750, B380_RS0113050, B380_RS0101230, WP_017750649.1